MapMan bin: Protein homeostasis > ubiquitin-proteasome system > ubiquitin-fold protein conjugation > UFM conjugation > UFM-ligase E3 protein
Species: Carpinus fangiana
Database: MapMan bin assignment (PLAZA 5.0)
Identifier: 19.2.2.6.4
Parent bin: Protein homeostasis > ubiquitin-proteasome system > ubiquitin-fold protein conjugation > UFM conjugation

Genes assigned to this bin (1):
- Cfa011427
